Organism: Motacilla alba. Proteins placed by automatic annotation (unreviewed entries).

Other members. Genes: Pts (MOTALB_R06492, A0A7K5C4I3)

Pathway: tetrahydrobiopterin biosynthesis (cofactor biosynthesis) in Motacilla alba.
